Organism: Medicago truncatula
Source: MapMan bin assignment (PLAZA 5.0)

Genes assigned to this bin (21):
Medtr1g097910 Medtr1g097935 Medtr1g098140 Medtr2g058470 Medtr3g083910 Medtr3g083920 Medtr3g086260 Medtr3g088675 Medtr5g007713 Medtr5g007717 Medtr5g007723 Medtr5g007730 Medtr5g007740 Medtr5g007760 Medtr7g016700 Medtr7g016720 Medtr7g016780 Medtr7g016800 Medtr7g016820 Medtr7g084300 Medtr7g113405

MapMan bin: Secondary metabolism > phenolics > flavonoid biosynthesis > chalcones > chalcone synthase activity > chalcone synthase (CHS)
Identifier: 9.2.2.2.1.1
Parent bin: Secondary metabolism > phenolics > flavonoid biosynthesis > chalcones > chalcone synthase activity
